Eicosanoid metabolism in Haemonchus contortus
Subsystem of Haecon_GEMv0.1 (haecon-GEM), a genome-scale metabolic model of Haemonchus contortus. It holds 38 reactions and 8 genes.

- H2O + leukotriene C4 <=> glycine + leukotriene F4 in the cytosol. MAR08547, no gene assigned.
- H2O + LTD4 <=> glycine + leukotriene E4 in the cytosol. MAR08552, no gene assigned.
- H2O + leukotriene F4 <=> glutamate + leukotriene E4 in the cytosol. MAR08549, no gene assigned.
- H2O + leukotriene C4 <=> glutamate + LTD4 in the endoplasmic reticulum. leukotriene-C4 hydrolase (EC 2.3.2.2), encoded by V3C99_005104.
- prostaglandin D2 <=> prostaglandin H2 in the endoplasmic reticulum. (5Z,13E)-(15S)-9alpha,11alpha-epidioxy-15-hydroxyprosta-5,13- dienoate D-isomerase (EC 5.3.99.2), encoded by V3C99_011370.
- prostaglandin E2 <=> prostaglandin H2 in the endoplasmic reticulum. (5Z,13E)-(15S)-9alpha,11alpha-epidioxy-15-hydroxyprosta-5,13- dienoate E-isomerase (EC 5.3.99.3), encoded by V3C99_018914.
- 20-OH-LTB4 + O2 => 20-COOH-LTB4 + H+ + H2O in the endoplasmic reticulum. MAR08561, no gene assigned.
- 20-OH-LTB4 + NADPH + 1.5 O2 => 20-COOH-LTB4 + 2 H2O + NADP+ in the endoplasmic reticulum. Cytochrome P450 Leukotriene B4, no gene assigned. PMID 11160764, 2172735, 3001504.
- prostaglandin E2 <=> H2O + prostaglandin A2 in the mitochondria. MAR03016, no gene assigned. PMID 10200320, 234423.
- GSH + prostaglandin A2 <=> S-(PGA2)-glutathione in the mitochondria. Glutathione Transferase (EC 2.5.1.18), encoded by V3C99_018865. PMID 9755286.
- 6,7-dihydro-5-oxo-12-epi-LTB4 + ATP + CoA => 5-oxo-12(R)-hydroxy-eicosa-(8E,10E,14Z)-trienoyl-CoA + AMP + PPi in the mitochondria. Long-Chain-Fatty-Acid- Coenzyme A Ligase (EC 6.2.1.3), encoded by V3C99_002871 or V3C99_019229. PMID 9784915.
- 6,7-dihydro-5-oxo-12-epi-LTB4 + ATP + CoA => 5-oxo-12(R)-hydroxy-eicosa-(8E,10E,14Z)-trienoyl-CoA + AMP + PPi in the endoplasmic reticulum. Long-Chain-Fatty-Acid- Coenzyme A Ligase (EC 6.2.1.3), encoded by V3C99_002871 or V3C99_019229. PMID 9784915.
- 6,7-dihydro-5-oxo-12-epi-LTB4 + ATP + CoA => 5-oxo-12(R)-hydroxy-eicosa-(8E,10E,14Z)-trienoyl-CoA + AMP + PPi in the peroxisome. Long-Chain-Fatty-Acid- Coenzyme A Ligase (EC 6.2.1.3), encoded by V3C99_002871 or V3C99_019229. PMID 9784915.
- NAD+ + 3(S),12(R)-dihydroxy-5-oxo-eicosa-(8E,10E,14Z)-trienoyl-CoA <=> H+ + NADH + 3,5-dioxo-12(R)-hydroxy-eicosa-(8E,10E,14Z)-trienoyl-CoA in the cytosol. 3-Hydroxyacyl Coenzyme A Dehydrogenase (EC 1.1.1.35), encoded by V3C99_009075. PMID 7649996.
- H2O + 3-oxo-10(R)-hydroxy-octadeca-(6E,8E,12Z)-trienoyl-CoA <=> 3-oxo-10(R)-hydroxy-octadeca-(6E,8E,12Z)-trienoate + CoA + H+ in the cytosol. Palmitoyl Coenzyme A Hydrolase (EC 3.1.2.2), encoded by V3C99_017659. PMID 11673457.
- NAD+ + 3(S),12(S)-dihydroxy-5-oxo-eicosa-(8E,10E,14Z)-trienoyl-CoA <=> H+ + NADH + 3,5-dioxo-12(S)-hydroxy-eicosa-(8E,10E,14Z)-trienoyl-CoA in the cytosol. 3-Hydroxyacyl Coenzyme A Dehydrogenase (EC 1.1.1.35), encoded by V3C99_009075. PMID 7649996.
- H2O + 3-oxo-10(S)-hydroxy-octadeca-(6E,8E,12Z)-trienoyl-CoA <=> 3-oxo-10(S)-hydroxy-octadeca-(6E,8E,12Z)-trienoate + CoA + H+ in the cytosol. Palmitoyl Coenzyme A Hydrolase (EC 3.1.2.2), encoded by V3C99_017659. PMID 11673457.
- prostaglandin J2 <=> delta-12-prostaglandin J2 in the mitochondria. MAR03834 (EC 1.5.1.29), no gene assigned. PMID 11786541, 8521498.
- GSH + delta-12-prostaglandin J2 <=> S-(9-deoxy-delta9,12-PGD2)-glutathione in the mitochondria. Glutathione Transferase (EC 2.5.1.18), encoded by V3C99_018865. PMID 9755286.
- prostaglandin J2 <=> delta-12-prostaglandin J2 in the endoplasmic reticulum. MAR03836, no gene assigned. PMID 11786541, 8521498.
- 10,11-dihydro-12-epi-LTB4 + H+ + NADPH + O2 => 20-OH-10,11-dihydro-LTB4 + H2O + NADP+ in the cytosol. Leukotriene-B4 20-Monooxygenase (EC 1.14.13.30), no gene assigned. PMID 8244977, 9862787.
- H2O + 3(S),10(R)-OH-octadeca-6-trans-4,12-cis-trienoyl-CoA <=> CoA + H+ + 3(S),10(R)-OH-octadeca-6-trans-4,12-cis-trienoate in the cytosol. Palmitoyl Coenzyme A Hydrolase (EC 3.1.2.2), encoded by V3C99_017659. PMID 11673457.
- 10,11-dihydro-12-epi-LTB4 + ATP + CoA => 10,11-dihydro-LTB4-CoA + AMP + PPi in the mitochondria. Long-Chain-Fatty-Acid- Coenzyme A Ligase (EC 6.2.1.3), encoded by V3C99_002871 or V3C99_019229. PMID 9784915.
- ATP + CoA + 10,11-dihydro-12-epi-LTB4 => 10,11-dihydro-LTB4-CoA + AMP + PPi in the endoplasmic reticulum. Long-Chain-Fatty-Acid- Coenzyme A Ligase (EC 6.2.1.3), encoded by V3C99_002871 or V3C99_019229. PMID 9784915.
- 10,11-dihydro-12-epi-LTB4 + ATP + CoA => 10,11-dihydro-LTB4-CoA + AMP + PPi in the peroxisome. Long-Chain-Fatty-Acid- Coenzyme A Ligase (EC 6.2.1.3), encoded by V3C99_002871 or V3C99_019229. PMID 9784915.
- NAD+ + 3(S),5(S),12(R)-trihydroxy-eicosa-8-trans-6,14-cis-trienoyl-CoA <=> H+ + NADH + 3-oxo-5(S),12(R)-dihydroxy-eicosa-8-trans-6,14-cis-trienoyl-CoA in the cytosol. 3-Hydroxyacyl Coenzyme A Dehydrogenase (EC 1.1.1.35), encoded by V3C99_009075. PMID 11368003, 9862787.
- 3 arachidonate + 5 H+ + 5 O2- => 3 9-peroxy-(5Z,7E,11Z,14Z)-eicosatetraenoate + 4 H2O in the cytosol. MAR03878, no gene assigned. PMID 2123555.
- 3 arachidonate + 5 H+ + 5 O2- => 3 12-peroxy-(5Z,8Z,10E,14Z)-eicosatetraenoate + 4 H2O in the cytosol. MAR03880, no gene assigned. PMID 2123555.
- 4 arachidonate + 5 O2 => 4 8-peroxy-(5Z,9E,11Z,14Z)-eicosatetraenoate + 2 H2O in the cytosol. MAR03882, no gene assigned. PMID 2123555.
- 3 arachidonate + 5 H+ + 5 O2- => 3 11-peroxy-(5Z,8Z,12E,14Z)-eicosatetraenoate + 4 H2O in the cytosol. MAR03884, no gene assigned. PMID 2123555.
- 15(S)-HPETE <=> 15(S)-HEPE + H2O in the cytosol. MAR03898 (EC 3.1.2.2), no gene assigned. PMID 11034610.
- GSH + 9-deoxy-delta12-PGD2 <=> S-(9-deoxy-delta12-PGD2)-glutathione in the mitochondria. Glutathione Transferase (EC 2.5.1.18), encoded by V3C99_018865. PMID 9755286.
- GSH + prostaglandin J2 <=> S-(PGJ2)-glutathione in the mitochondria. Glutathione Transferase (EC 2.5.1.18), encoded by V3C99_018865. PMID 9755286.
- 2 H+ + prostaglandin D2 <=> H2O + 9-deoxy-delta12-PGD2 in the endoplasmic reticulum. MAR03962 (EC 1.13.11.34), no gene assigned. PMID 9755286.
- GSH + prostaglandin A1 <=> S-(PGA1)-glutathione in the mitochondria. Glutathione Transferase (EC 2.5.1.18), encoded by V3C99_018865. PMID 9755286.
- H2O + 18-CoA-18-oxo-dinor-LTB4 <=> CoA + H+ + omega-carboxy-trinor-LTB4 in the cytosol. Palmitoyl Coenzyme A Hydrolase (EC 3.1.2.2), encoded by V3C99_017659. PMID 11673457.
- NAD+ + 20-CoA-20-oxo-18r-hydroxy-LTB4 <=> H+ + NADH + 18,20-dioxo-20-CoA-LTB4 in the cytosol. 3-Hydroxyacyl Coenzyme A Dehydrogenase (EC 1.1.1.35), encoded by V3C99_009075. PMID 12054595.
- H2O + thromboxane A2 <=> thromboxane B2 in the cytosol. Formation of Thromboxane B2, no gene assigned. PMID 21962087.